Cutin, suberine and wax biosynthesis in Sorghum bicolor
Subsystem of Path2Models BMID000000141104, a genome-scale metabolic model of Sorghum bicolor. It holds 9 reactions and 22 genes.
The model assigns no subsystems; reactions are grouped by the KEGG pathway of their KEGG reaction, so a group may be only a fragment of its pathway. Arrows are two-way because the pipeline did not curate directions.

1. R09448, EC 1.1.-.-
   16-hydroxypalmitate <=> 16-oxo-palmitate  (intracellular)
   Genes: SORBI_02g023010 or SORBI_07g019920
   KEGG R09448

2. R09455, EC 1.1.-.-
   18-hydroxyoleate <=> 18-oxo-oleate  (intracellular)
   Genes: SORBI_02g023010 or SORBI_07g019920
   KEGG R09455

3. R09456, EC 1.1.-.-
   22-oxo-docosanoate <=> 22-hydroxydocosanoate  (intracellular)
   Genes: SORBI_02g023010 or SORBI_07g019920
   KEGG R09456

4. docosanoate,NADPH:oxygen oxidoreductase (22-hydroxylating), EC 1.14.-.-, 1.14.13.-
   H2O + 2 NADP(+) + 22-hydroxydocosanoate <=> dioxygen + 2 NADPH + behenate  (intracellular)
   Genes: SORBI_01g018855 or SORBI_03g040250 or SORBI_04g032410 or SORBI_06g025170
   KEGG R09454

5. oleate,NADPH:oxygen oxidoreductase (18-hydroxylating), EC 1.14.-.-, 1.14.13.-
   H2O + 2 NADP(+) + 18-hydroxyoleate <=> oleate + dioxygen + 2 NADPH  (intracellular)
   Genes: SORBI_03g040250 or SORBI_01g018855 or SORBI_04g032410 or SORBI_06g025170
   KEGG R09452

6. Hexadecanoic acid:fatty acid omega-hydroxylase, EC 1.14.-.-, 1.14.13.-
   H2O + 16-hydroxypalmitate + NADP(+) <=> H(+) + palmitate + dioxygen + NADPH  (intracellular)
   Genes: SORBI_04g032410 or SORBI_06g025170 or SORBI_01g018855 or SORBI_03g040250
   KEGG R09451

7. feruloyl-CoA:16-hydroxypalmitate feruloyltransferase, EC 2.3.1.188
   16-hydroxypalmitate + feruloyl-CoA <=> CoA + 16-feruloyloxypalmitate  (intracellular)
   Genes: SORBI_03g040950 or SORBI_05g018060
   KEGG R09106

8. long-chain-primary-alcohol:NADP+ oxidoreductase (CoA-acylating), EC 1.2.1.-
   2 H(+) + acyl-CoA + 2 NADPH <=> CoA + 2 NADP(+) + a primary alcohol  (intracellular)
   Genes: SORBI_01g046030 or SORBI_02g011920 or SORBI_02g027540 or SORBI_04g005100 or SORBI_04g018431 or SORBI_05g005330 or SORBI_05g005340 or SORBI_07g024230 or SORBI_07g024240 or SORBI_07g024280 or SORBI_07g024290 or SORBI_08g006870
   KEGG R09470

9. aldehyde decarbonylase, EC 4.1.99.5
   carbon monoxide(1+) + A <=> Long-chain aldehyde  (intracellular)
   Genes: SORBI_01g019590 or SORBI_04g026320
   KEGG R09466

Genes: SORBI_03g040250, SORBI_01g018855, SORBI_04g032410, SORBI_06g025170, SORBI_02g023010, SORBI_07g019920, SORBI_03g040950, SORBI_05g018060, SORBI_01g046030, SORBI_02g011920, SORBI_02g027540, SORBI_04g005100, SORBI_04g018431, SORBI_05g005330, SORBI_05g005340, SORBI_07g024230, SORBI_07g024240, SORBI_07g024280, SORBI_07g024290, SORBI_08g006870, SORBI_01g019590, SORBI_04g026320